Organism: Oryza sativa Japonica Group
Source: MapMan bin assignment (MapMan store resource 541)

Genes assigned to this bin (1):
- LOC4344702 (flavone 3'-O-methyltransferase 1-like)

MapMan bin: Cell wall organisation > lignin > monolignol biosynthesis > caffeic acid O-methyltransferase (COMT)
Identifier: 21.6.1.7
Parent bin: Cell wall organisation > lignin > monolignol biosynthesis
